A KEGG organism pathway
Organism: Brevibacillus agri (Prokaryotes > Bacteria > Bacilli > Brevibacillus)
Projected from a reference pathway through KEGG orthologs, so not all of it need apply to this organism.
Only part of this genome's gene assignments is listed here.

Reactions
  Anthraniloyl-CoA => 2-Methylquinolin-4-ol. Anthraniloyl-CoA + 2 Malonyl-CoA <=> 2-Methylquinolin-4-ol + 3 CO2 + 3 CoA (R12049, EC 2.3.1.-). Catalysed by acyl carrier protein: acpP (BA6348_12990).

This pathway is Biosynthesis of various antibiotics - Brevibacillus agri.
KEGG pathway bagr00998
Class: Metabolism > Biosynthesis of other secondary metabolites
